L-methionine biosynthesis via salvage pathway in Neptunomonas japonica JAMM 1380

Class: Amino-acid biosynthesis. Proteins placed by automatic annotation (unreviewed entries).

Sub-pathway: S-methyl-5-thio-alpha-D-ribose 1-phosphate from S-methyl-5'-thioadenosine (hydrolase route)
Step 1 of 2: adenosylhomocysteine nucleosidase (EC 3.2.2.9); methylthioadenosine nucleosidase (EC 3.2.2.16). Genes: mtnN (NEJAP_1371, A0A7R6PTS9)
  S-methyl-5'-thioadenosine + H2O = 5-(methylsulfanyl)-D-ribose + adenine [RHEA:13617]
  S-adenosyl-L-homocysteine + H2O = S-(5-deoxy-D-ribos-5-yl)-L-homocysteine + adenine [RHEA:17805]
  5'-deoxyadenosine + H2O = 5-deoxy-D-ribose + adenine [RHEA:29859]

Sub-pathway: L-methionine from S-methyl-5-thio-alpha-D-ribose 1-phosphate
Step 1 of 6: S-methyl-5-thioribose-1-phosphate isomerase (EC 5.3.1.23). Genes: mtnA (NEJAP_2427, A0A7R6PVJ5)
  5-(methylsulfanyl)-alpha-D-ribose 1-phosphate = 5-(methylsulfanyl)-D-ribulose 1-phosphate [RHEA:19989]
  5-deoxy-alpha-D-ribose 1-phosphate = 5-deoxy-D-ribulose 1-phosphate [RHEA:61296]
Step 2 of 6: methylthioribulose 1-phosphate dehydratase (EC 4.2.1.109). Genes: mtnB (NEJAP_2434, A0A7R6PTW7)
  5-(methylsulfanyl)-D-ribulose 1-phosphate = 5-methylsulfanyl-2,3-dioxopentyl phosphate + H2O [RHEA:15549]
Step 3 of 6: acireductone synthase (EC 3.1.3.77). Genes: mtnC (NEJAP_2433, A0A7R6PAS8)
  5-methylsulfanyl-2,3-dioxopentyl phosphate + H2O = 1,2-dihydroxy-5-(methylsulfanyl)pent-1-en-3-one + phosphate [RHEA:21700]
Step 5 of 6: acireductone dioxygenase (Ni(2+)-requiring) (EC 1.13.11.53); acireductone dioxygenase (Fe(2+)-requiring) (EC 1.13.11.54). Genes: mtnD (NEJAP_2432, A0A7R6PAT1)
  1,2-dihydroxy-5-(methylsulfanyl)pent-1-en-3-one + O2 = 3-(methylsulfanyl)propanoate + CO + formate + 2 H(+) [RHEA:14161]
  1,2-dihydroxy-5-(methylsulfanyl)pent-1-en-3-one + O2 = 4-methylsulfanyl-2-oxobutanoate + formate + 2 H(+) [RHEA:24504]
